MapMan bin: External stimuli response > carbon dioxide > sensing and signalling > signal transducer kinase (CBC)
Species: Triticum dicoccoides
Database: MapMan bin assignment (PLAZA 5.0)
Identifier: 26.2.1.4
Parent bin: External stimuli response > carbon dioxide > sensing and signalling

Genes assigned to this bin (2):
- TRIDC3AG034530
- TRIDC1AG061210
